MapMan bin: Amino acid metabolism > degradation > aromatic amino acid > aromatic-amino-acid aminotransferase
Species: Oryza alta
Database: MapMan bin assignment (PLAZA 5.0)
Identifier: 4.2.8.1
Parent bin: Amino acid metabolism > degradation > aromatic amino acid

Genes assigned to this bin (2):
- GWHGAZTO053502
- GWHGAZTO040971
